AGORA2 Streptomyces sp HPH0547: Arginine and proline metabolism
Organism: Streptomyces sp HPH0547
29 reactions and 41 genes.

1. trans-4-Hydroxy-L-proline 2-epimerase, EC 5.1.1.8
   trans-4-hydroxy-L-proline <=> cis-4-Hydroxy-D-proline  (cytosol)
   Genes: HMPREF1486_RS07320

2. cis-4-Hydroxy-D-proline:oxygen oxidoreductase (deaminating), EC 1.4.3.3
   cis-4-Hydroxy-D-proline + O2 => 1-Pyrroline-4-hydroxy-2-carboxylate + Hydrogen peroxide + proton  (cytosol)
   Genes: HMPREF1486_RS07295 or HMPREF1486_RS19775

3. 1-Pyrroline-4-hydroxy-2-carboxylate aminohydrolase (decyclizing), EC 3.5.4.22
   1-Pyrroline-4-hydroxy-2-carboxylate + Water + proton <=> 2,5-Dioxopentanoate + Ammonium  (cytosol)
   Genes: HMPREF1486_RS07315

4. Trans-aconitate methyltransferase, EC 2.1.1.144
   trans-Aconitate + S-Adenosyl-L-methionine => E-3-carboxy-2-pentenedioate 6-methyl ester + S-Adenosyl-L-homocysteine  (cytosol)
   Genes: HMPREF1486_RS28420

5. acetylornithine transaminase, EC 2.6.1.11
   N(2)-acetyl-L-ornithine + 2-Oxoglutarate <=> 2-acetamido-5-oxopentanoate + L-glutamate  (cytosol)
   Genes: HMPREF1486_RS03725 or HMPREF1486_RS04405

6. glutamate 5-kinase, EC 2.7.2.11
   ATP + L-glutamate => ADP + L-Glutamate 5-phosphate  (cytosol)
   Genes: HMPREF1486_RS10145

7. Glutamate-5-semialdehyde dehydrogenase, reversible, EC 1.2.1.41
   L-Glutamate 5-phosphate + proton + Nicotinamide adenine dinucleotide phosphate - reduced <=> L-Glutamate 5-semialdehyde + Nicotinamide adenine dinucleotide phosphate + hydrogenphosphate  (cytosol)
   Genes: HMPREF1486_RS10135

8. ornithine transacetylase, EC 2.3.1.35
   N(2)-acetyl-L-ornithine + L-glutamate <=> N-acetyl-L-glutamate(2-) + Ornithine  (cytosol)
   Genes: HMPREF1486_RS04415

9. acetylglutamate kinase, EC 2.7.2.8
   N-acetyl-L-glutamate(2-) + ATP => N-acetyl-L-gamma-glutamyl phosphate(3-) + ADP  (cytosol)
   Genes: HMPREF1486_RS04410

10. ornithine transaminase, EC 2.6.1.13
   2-Oxoglutarate + Ornithine => L-Glutamate 5-semialdehyde + L-glutamate  (cytosol)
   Genes: HMPREF1486_RS12050

11. allophanate hydrolase, EC 3.5.1.54
   Allophanate + Water + 3 proton => 2 Carbon dioxide + 2 Ammonium  (cytosol)
   Genes: HMPREF1486_RS09120 and HMPREF1486_RS09115

12. amidase, EC 3.5.1.4
   4-Guanidinobutanamide + Water => 4-Guanidinobutanoate + Ammonium  (cytosol)
   Genes: HMPREF1486_RS18585 or HMPREF1486_RS25210

13. 4-Guanidinobutanoate amidinohydrolase
   4-Guanidinobutanoate + Water <=> 4-Aminobutanoate + Urea  (cytosol)
   Genes: HMPREF1486_RS10915

14. urease, EC 3.5.1.5
   Water + 2 proton + Urea => Carbon dioxide + 2 Ammonium  (cytosol)
   Genes: ((HMPREF1486_RS15615 or HMPREF1486_RS02700) and (HMPREF1486_RS02705 or HMPREF1486_RS15620) and (HMPREF1486_RS02710 or HMPREF1486_RS15620)) or (HMPREF1486_RS02690 and HMPREF1486_RS02695 and HMPREF1486_RS02685)

15. amidase, EC 3.5.1.4
   Water + 2-Phenylacetamide => Ammonium + phenylacetate  (cytosol)
   Genes: HMPREF1486_RS25210 or HMPREF1486_RS18585

16. amidase, EC 3.5.1.4
   Acetamide + Water => Acetate + Ammonium  (cytosol)
   Genes: HMPREF1486_RS25210 or HMPREF1486_RS18585

17. amidase, EC 3.5.1.4
   Acrylamide + Water => acrylate + Ammonium  (cytosol)
   Genes: HMPREF1486_RS18585 or HMPREF1486_RS25210

18. Arginine deiminase, EC 3.5.3.6
   L-arginine + Water => L-citrulline + Ammonium  (cytosol)
   Genes: HMPREF1486_RS17480

19. arginine decarboxylase, EC 4.1.1.19
   L-arginine + proton => agmatinium(2+) + Carbon dioxide  (cytosol)
   Genes: HMPREF1486_RS20985

20. Agmantine deiminase, EC 3.5.3.12
   agmatinium(2+) + Water => N-Carbamoylputrescine + Ammonium  (cytosol)
   Genes: HMPREF1486_RS15610

21. N-Carbamoylputrescine amidase, EC 3.5.1.53
   Water + 2 proton + N-Carbamoylputrescine => Carbon dioxide + Ammonium + Putrescine  (cytosol)
   Genes: HMPREF1486_RS18585

22. Creatinine iminohydrolase
   creatinine + Water + proton <=> N-Methylhydantoin + Ammonium  (cytosol)
   Genes: HMPREF1486_RS32625 or HMPREF1486_RS32630

23. N-Methylimidazolidine-2,4-dione amidohydrolase (ATP-hydrolysing)
   ATP + 2 Water + N-Methylhydantoin <=> ADP + 2 proton + N-Carbamoylsarcosine + hydrogenphosphate  (cytosol)
   Genes: (HMPREF1486_RS23910 or HMPREF1486_RS00785) or (HMPREF1486_RS00790 or HMPREF1486_RS23915)

24. 2-dehydro-3-deoxy-phosphogluconate aldolase, EC 4.1.2.14
   4-hydroxy-2-oxoglutarate(2-) <=> glyoxylate + Pyruvate  (cytosol)
   Genes: (HMPREF1486_RS08990 or HMPREF1486_RS18445) and (HMPREF1486_RS08990 or HMPREF1486_RS18445)

25. 5-Methylthioadenosine Phosphorylase, EC 2.4.2.28
   5-Methylthioadenosine + hydrogenphosphate => 5-Methylthio-5-deoxy-D-ribose 1-phosphate + Adenine  (cytosol)
   Genes: HMPREF1486_RS28105

26. 5-Methylthioribose-1-Phosphate Isomerase, EC 5.3.1.23
   5-Methylthio-5-deoxy-D-ribose 1-phosphate <=> 5-Methylthio-5-deoxy-D-ribulose 1-phosphate  (cytosol)
   Genes: HMPREF1486_RS11945

27. L-ProlineNADP+ 5-oxidoreductase, EC 1.5.1.2
   Nicotinamide adenine dinucleotide phosphate + L-proline <=> 1-Pyrroline-5-carboxylate + 2 proton + Nicotinamide adenine dinucleotide phosphate - reduced  (cytosol)
   Genes: HMPREF1486_RS24060 or HMPREF1486_RS29625

28. L-ProlineNAD+ 5-Oxidoreductase, EC 1.5.1.2, 1.5.99.8
   Nicotinamide adenine dinucleotide + L-proline => 1-Pyrroline-5-carboxylate + 2 proton + Nicotinamide adenine dinucleotide - reduced  (cytosol)
   Genes: HMPREF1486_RS29625 or HMPREF1486_RS24060

29. Proline Dehydrogenase, EC 1.5.-.-, 1.5.99.8
   Flavin adenine dinucleotide oxidized + L-proline => 1-Pyrroline-5-carboxylate + Flavin adenine dinucleotide reduced + proton  (cytosol)
   Genes: HMPREF1486_RS15135

Genes: HMPREF1486_RS07315, HMPREF1486_RS10915, HMPREF1486_RS07320, HMPREF1486_RS07295, HMPREF1486_RS19775, HMPREF1486_RS04410, HMPREF1486_RS28420, HMPREF1486_RS03725, HMPREF1486_RS04405, HMPREF1486_RS15610, HMPREF1486_RS09120, HMPREF1486_RS09115, HMPREF1486_RS18585, HMPREF1486_RS25210, HMPREF1486_RS17480, HMPREF1486_RS20985, HMPREF1486_RS32625, HMPREF1486_RS32630, HMPREF1486_RS08990, HMPREF1486_RS18445, HMPREF1486_RS10135, HMPREF1486_RS10145, HMPREF1486_RS23910, HMPREF1486_RS00785, HMPREF1486_RS00790, HMPREF1486_RS23915, HMPREF1486_RS28105, HMPREF1486_RS11945, HMPREF1486_RS12050, HMPREF1486_RS04415, HMPREF1486_RS24060, HMPREF1486_RS29625, HMPREF1486_RS15135, HMPREF1486_RS15615, HMPREF1486_RS02700, HMPREF1486_RS02705, HMPREF1486_RS15620, HMPREF1486_RS02710, HMPREF1486_RS02690, HMPREF1486_RS02695, HMPREF1486_RS02685